Purine nucleoside salvage in Wickerhamiella sorbophila

Class: Purine metabolism. Proteins placed by automatic annotation (unreviewed entries).

Other members. Genes: B9G98_03532 (A0A2T0FLQ6)
